MapMan bin: Vesicle trafficking > endocytic trafficking > ESCRT-mediated sorting > ESCRT-III complex > associated component VPS46/CHMP1
Species: Chlamydomonas reinhardtii
Database: MapMan bin assignment (PLAZA 5.0)
Identifier: 22.4.1.3.5
Parent bin: Vesicle trafficking > endocytic trafficking > ESCRT-mediated sorting > ESCRT-III complex

Genes assigned to this bin (1):
- CHLRE_03g188500v5 (uncharacterized protein)
